One subsystem of 1795827.3 (emmamglass/ProbioticsAndWomensHealth), a genome-scale metabolic model of Eikenella longinqua: 20 reactions and 7 genes.
The model file names no subsystems; reactions are grouped by the subsystem or pathway that their identifiers have in BiGG, VMH, KEGG or MetaCyc, so a group may be only a fragment of its pathway.
The model names genes by KEGG entries, such as cthe:Chro_0852. These are probably homologs, not this organism's own genes.

reaction | equation | compartment | EC | gene rule | PMID
glutathione-S-transferase | 2,3-Epoxyaflatoxin B1 + GSH <=> Aflatoxin B1exo-8,9-epoxide-GSH | cytosol | 2.5.1.18 | cthe:Chro_0852 or ecor:SAMEA4412678_2037 or she:Shewmr4_1759 | -
1,1-Dichloroethylene-Epoxide:Glutathione S-(Chloroepoxyethyl)Transferase [2-(S-Glutathionyl)Acetyl-Chloride-Forming] | 2,2-Dichlorooxirane + GSH <=> 2-(S-Glutathionyl)acetyl chloride + Cl- + H+ | cytosol | 2.5.1.18 | cthe:Chro_0852 or ecor:SAMEA4412678_2037 or she:Shewmr4_1759 | -
Trichloroethene:Glutathione S-(1,2-Dichlorovinyl)Transferase | TCE + GSH <=> DCVG + H+ + Cl- | cytosol | 2.5.1.18 | cthe:Chro_0852 or ecor:SAMEA4412678_2037 or she:Shewmr4_1759 | -
2-(S-Glutathionyl)Acetyl-Chloride:Glutathione 2-(S-Glutathionyl)Acetyltransferase | GSH + 2-(S-Glutathionyl)acetyl chloride <=> 2-(S-Glutathionyl)acetyl glutathione + H+ + Cl- | cytosol | 2.5.1.18 | cthe:Chro_0852 or ecor:SAMEA4412678_2037 or she:Shewmr4_1759 | -
Chloroacetyl-Chloride:Glutathione S-Chloroacetyltransferase | Chloroacetyl chloride + GSH <=> S-(2-Chloroacetyl)glutathione + H+ + Cl- | cytosol | 2.5.1.18 | cthe:Chro_0852 or ecor:SAMEA4412678_2037 or she:Shewmr4_1759 | -
1-Nitro-5-Hydroxy-6-Glutathionyl-5,6-Dihydronaphthalene Glutathione-Lyase (Epoxide-Forming) | 1-Nitronaphthalene-5,6-oxide + GSH <=> 1-Nitro-5-hydroxy-6-glutathionyl-5,6-dihydronaphthalene | cytosol | 2.5.1.18 | cthe:Chro_0852 or ecor:SAMEA4412678_2037 or she:Shewmr4_1759 | -
1-Nitro-7-Hydroxy-8-Glutathionyl-7,8-Dihydronaphthalene Glutathione-Lyase (Epoxide-Forming) | 1-Nitronaphthalene-7,8-oxide + GSH <=> 1-Nitro-7-hydroxy-8-glutathionyl-7,8-dihydronaphthalene | cytosol | 2.5.1.18 | cthe:Chro_0852 or ecor:SAMEA4412678_2037 or she:Shewmr4_1759 | -
2,3-Dihydro-2-S-Glutathionyl-3-Hydroxy Bromobenzene Glutathione-Lyase (Epoxide-Forming) | Bromobenzene-2,3-oxide + GSH <=> 2,3-Dihydro-2-S-glutathionyl-3-hydroxy bromobenzene | cytosol | 2.5.1.18 | cthe:Chro_0852 or ecor:SAMEA4412678_2037 or she:Shewmr4_1759 | -
7,8-dihydro-7-hydroxy-8-S-glutathionyl-benzo[a]pyrene hydrolase | Benzo[a]pyrene-cis-7,8-dihydrodiol + GSH <=> 7,8-Dihydro-7-hydroxy-8-S-glutathionyl-benzo[a]pyrene + H2O | cytosol | 2.5.1.18 | cthe:Chro_0852 or ecor:SAMEA4412678_2037 or she:Shewmr4_1759 | -
(1S)-Hydroxy-(2S)-Glutathionyl-1,2-Dihydronaphthalene Glutathione-Lyase (Epoxide-Forming) | (1S,2R)-Naphthalene epoxide + GSH <=> (1S)-Hydroxy-(2S)-glutathionyl-1,2-dihydronaphthalene | cytosol | 2.5.1.18 | cthe:Chro_0852 or ecor:SAMEA4412678_2037 or she:Shewmr4_1759 | -
S-(2,2-Dichloro-1-Hydroxy)Ethyl-Glutathione 2,2-Dichloroacetaldehyde-Lyase (Glutathione-Forming) | 2,2-Dichloroacetaldehyde + GSH <=> S-(2,2-Dichloro-1-hydroxy)ethyl glutathione | cytosol | 2.5.1.18 | cthe:Chro_0852 or ecor:SAMEA4412678_2037 or she:Shewmr4_1759 | -
4,5-Dihydro-4-Hydroxy-5-S-Glutathionyl-Benzo[A]Pyrene Glutathione-Lyase (Epoxide-Forming) | Benzo[a]pyrene-4,5-oxide + GSH <=> 4,5-Dihydro-4-hydroxy-5-S-glutathionyl-benzo[a]pyrene | cytosol | 2.5.1.18 | cthe:Chro_0852 or ecor:SAMEA4412678_2037 or she:Shewmr4_1759 | -
2-Bromoacetaldehyde:Glutathione S-(Formylmethyl)Transferase | 2-Bromoacetaldehyde + GSH <=> HBr + S-(Formylmethyl)glutathione + H+ | cytosol | 2.5.1.18 | cthe:Chro_0852 or ecor:SAMEA4412678_2037 or she:Shewmr4_1759 | -
1,2-Dibromoethane:Glutathione Ethylenetransferase | 1,2-Dibromoethane + GSH <=> Glutathione episulfonium ion + H+ + 2 HBr | cytosol | 2.5.1.18 | cthe:Chro_0852 or ecor:SAMEA4412678_2037 or she:Shewmr4_1759 | -
(1R)-Glutathionyl-(2R)-Hydroxy-1,2-Dihydronaphthalene Glutathione-Lyase (Epoxide-Forming) | GSH + (1S,2R)-Naphthalene epoxide <=> (1R)-Glutathionyl-(2R)-hydroxy-1,2-dihydronaphthalene | cytosol | 2.5.1.18 | cthe:Chro_0852 or ecor:SAMEA4412678_2037 or she:Shewmr4_1759 | -
3,4-Dihydro-3-Hydroxy-4-S-Glutathionyl Bromobenzene Glutathione-Lyase (Epoxide-Forming) | Bromobenzene-3,4-oxide + GSH <=> 3,4-Dihydro-3-hydroxy-4-S-glutathionyl bromobenzene | cytosol | 2.5.1.18 | cthe:Chro_0852 or ecor:SAMEA4412678_2037 or she:Shewmr4_1759 | -
1-Nitro-5-Glutathionyl-6-Hydroxy-5,6-Dihydronaphthalene Glutathione-Lyase (Epoxide-Forming) | GSH + 1-Nitronaphthalene-5,6-oxide <=> 1-Nitro-5-glutathionyl-6-hydroxy-5,6-dihydronaphthalene | cytosol | 2.5.1.18 | cthe:Chro_0852 or ecor:SAMEA4412678_2037 or she:Shewmr4_1759 | -
(1R)-Hydroxy-(2R)-Glutathionyl-1,2-Dihydronaphthalene Glutathione-Lyase (Epoxide-Forming) | (1R,2S)-Naphthalene epoxide + GSH <=> (1R)-Hydroxy-(2R)-glutathionyl-1,2-dihydronaphthalene | cytosol | 2.5.1.18 | cthe:Chro_0852 or ecor:SAMEA4412678_2037 or she:Shewmr4_1759 | -
1-Nitro-7-Glutathionyl-8-Hydroxy-7,8-Dihydronaphthalene Glutathione-Lyase (Epoxide-Forming) | GSH + 1-Nitronaphthalene-7,8-oxide <=> 1-Nitro-7-glutathionyl-8-hydroxy-7,8-dihydronaphthalene | cytosol | 2.5.1.18 | cthe:Chro_0852 or ecor:SAMEA4412678_2037 or she:Shewmr4_1759 | -
Trichloroethanol:NAD+ oxidoreductase | Chloral hydrate + NADH + H+ <=> Trichloroethanol + H2O + NAD | cytosol | 1.1.1.1 | std:SPPN_10495 or eex:EZJ17_08320 or gfl:GRFL_0151 or tmo:TMO_b0416 | -

Subsystem: Metabolism of xenobiotics by cytochrome P450